# Glycolysis / Gluconeogenesis - Neomoorella thermoacetica DSM 2955
KEGG pathway mthz00010
Organism: Neomoorella thermoacetica DSM 2955 (Prokaryotes > Bacteria > Clostridia > Neomoorella)
The steps and any description are KEGG's general ones. This genome's genes are matched to them by orthology.
Class: Metabolism > Carbohydrate metabolism

Glycolysis is the process of converting glucose into pyruvate and generating small amounts of ATP (energy) and NADH (reducing power). It is a central pathway that produces important precursor metabolites: six-carbon compounds of glucose-6P and fructose-6P and three-carbon compounds of glycerone-P, glyceraldehyde-3P, glycerate-3P, phosphoenolpyruvate, and pyruvate. Acetyl-CoA, another important precursor metabolite, is produced by oxidative decarboxylation of pyruvate. When the enzyme genes of this pathway are examined in completely sequenced genomes, the reaction steps of three-carbon compounds from glycerone-P to pyruvate form a conserved core module, which is found in almost all organisms and which sometimes contains operon structures in bacterial genomes. Gluconeogenesis is a synthesis pathway of glucose from noncarbohydrate precursors. It is essentially a reversal of glycolysis with minor variations of alternative paths.

Glycolysis (Embden-Meyerhof pathway), glucose => pyruvate (module M00001, complete in this genome)
1) alpha-D-Glucose => alpha-D-Glucose 6-phosphate. ATP + alpha-D-Glucose <=> ADP + alpha-D-Glucose 6-phosphate (R01786, EC 2.7.1.2). Catalysed by glucokinase: glcK (MOTHA_c08720).
2) alpha-D-Glucose 6-phosphate <=> D-Fructose 6-phosphate (R13199, EC 5.3.1.9). Catalysed by glucose-6-phosphate isomerase, archaeal: pgiA (MOTHA_c05380); glucose/mannose-6-phosphate isomerase: MOTHA_c06490.
3) D-Fructose 6-phosphate => D-Fructose 1,6-bisphosphate. ATP + D-Fructose 6-phosphate <=> ADP + D-Fructose 1,6-bisphosphate (R00756, EC 2.7.1.11). Catalysed by 6-phosphofructokinase 1: pfkA (MOTHA_c19800); ATP-dependent phosphofructokinase / diphosphate-dependent phosphofructokinase: pfkA11 (MOTHA_c12990), pfkA12 (MOTHA_c18320).
4) D-Fructose 1,6-bisphosphate <=> Glycerone phosphate + D-Glyceraldehyde 3-phosphate (R01068, EC 4.1.2.13). Catalysed by fructose 1,6-bisphosphate aldolase/phosphatase: MOTHA_c24070; fructose-bisphosphate aldolase, class II: fba (MOTHA_c25560).
5) Glycerone phosphate <=> D-Glyceraldehyde 3-phosphate. D-Glyceraldehyde 3-phosphate <=> Glycerone phosphate (R01015, EC 5.3.1.1). Catalysed by triosephosphate isomerase (TIM): tpiA (MOTHA_c02770).
6) D-Glyceraldehyde 3-phosphate <=> 3-Phospho-D-glyceroyl phosphate. D-Glyceraldehyde 3-phosphate + Orthophosphate + NAD+ <=> 3-Phospho-D-glyceroyl phosphate + NADH + H+ (R01061, EC 1.2.1.12). Catalysed by glyceraldehyde 3-phosphate dehydrogenase (phosphorylating): gap (MOTHA_c02750).
7) 3-Phospho-D-glyceroyl phosphate <=> 3-Phospho-D-glycerate. ATP + 3-Phospho-D-glycerate <=> ADP + 3-Phospho-D-glyceroyl phosphate (R01512, EC 2.7.2.3). Catalysed by phosphoglycerate kinase: pgk (MOTHA_c02760).
8) 3-Phospho-D-glycerate <=> 2-Phospho-D-glycerate. 2-Phospho-D-glycerate <=> 3-Phospho-D-glycerate (R01518, EC 5.4.2.12). Catalysed by 2,3-bisphosphoglycerate-independent phosphoglycerate mutase: gpmI (MOTHA_c02780).
9) 2-Phospho-D-glycerate <=> Phosphoenolpyruvate. 2-Phospho-D-glycerate <=> Phosphoenolpyruvate + H2O (R00658, EC 4.2.1.11). Catalysed by enolase 1/2/3: eno (MOTHA_c02790).
10) Phosphoenolpyruvate => Pyruvate. ATP + Pyruvate <=> ADP + Phosphoenolpyruvate (R00200, EC 2.7.1.40). Catalysed by pyruvate kinase: pyk (MOTHA_c19790).

Gluconeogenesis, oxaloacetate => fructose-6P (module M00003, complete in this genome)
1) Oxaloacetate => Phosphoenolpyruvate. ATP + Oxaloacetate <=> ADP + Phosphoenolpyruvate + CO2 (R00341, EC 4.1.1.49). Catalysed by phosphoenolpyruvate carboxykinase (ATP): pckA2 (MOTHA_c20070), pckA1 (MOTHA_c06730).
2) Phosphoenolpyruvate <=> 2-Phospho-D-glycerate. Reaction R00658 (eno), as in step 9 of module M00001.
3) 2-Phospho-D-glycerate <=> 3-Phospho-D-glycerate. Reaction R01518 (gpmI), as in step 8 of module M00001.
4) 3-Phospho-D-glycerate <=> 3-Phospho-D-glyceroyl phosphate. Reaction R01512 (pgk), as in step 7 of module M00001.
5) 3-Phospho-D-glyceroyl phosphate <=> D-Glyceraldehyde 3-phosphate. Reaction R01061 (gap), as in step 6 of module M00001.
6) D-Glyceraldehyde 3-phosphate <=> Glycerone phosphate. Reaction R01015 (tpiA), as in step 5 of module M00001.
7) Glycerone phosphate + D-Glyceraldehyde 3-phosphate <=> D-Fructose 1,6-bisphosphate. Reaction R01068 (MOTHA_c24070, fba), as in step 4 of module M00001.
8) D-Fructose 1,6-bisphosphate => D-Fructose 6-phosphate. D-Fructose 1,6-bisphosphate + H2O <=> D-Fructose 6-phosphate + Orthophosphate (R00762, EC 3.1.3.11). Catalysed by fructose 1,6-bisphosphate aldolase/phosphatase: MOTHA_c24070.

Further reactions
  Pyruvate <=> Acetyl-CoA. 2 Reduced ferredoxin + Acetyl-CoA + CO2 + 2 H+ <=> 2 Oxidized ferredoxin + Pyruvate + CoA (R01196, EC 1.2.7.1, 1.2.7.11). Catalysed by pyruvate ferredoxin oxidoreductase alpha subunit: porA2 (MOTHA_c20390), porA1 (MOTHA_c04030); pyruvate ferredoxin oxidoreductase beta subunit: porB1 (MOTHA_c16730), porB2 (MOTHA_c20380), padI (MOTHA_c04040); pyruvate ferredoxin oxidoreductase delta subunit: porD2 (MOTHA_c20400); pyruvate ferredoxin oxidoreductase gamma subunit: porD1 (MOTHA_c16750), porC2 (MOTHA_c20410), padE (MOTHA_c04020); 2-oxoglutarate/2-oxoacid ferredoxin oxidoreductase subunit alpha: korA (MOTHA_c21040), padG1 (MOTHA_c00370); 2-oxoglutarate/2-oxoacid ferredoxin oxidoreductase subunit beta: korB2 (MOTHA_c21050), korB1 (MOTHA_c00380); pyruvate-ferredoxin/flavodoxin oxidoreductase: nifJ (MOTHA_c00680).
  Enzyme N6-(dihydrolipoyl)lysine <=> Enzyme N6-(lipoyl)lysine. Enzyme N6-(dihydrolipoyl)lysine + NAD+ <=> Enzyme N6-(lipoyl)lysine + NADH + H+ (R07618, EC 1.8.1.4). Catalysed by dihydrolipoyl dehydrogenase: lpd (MOTHA_c18600).
  beta-D-Glucose => beta-D-Glucose 6-phosphate. ATP + beta-D-Glucose <=> ADP + beta-D-Glucose 6-phosphate (R01600, EC 2.7.1.2). Catalysed by glucokinase: glcK.
  alpha-D-Glucose 6-phosphate <=> beta-D-Glucose 6-phosphate (R02739, EC 5.3.1.9). Catalysed by glucose-6-phosphate isomerase, archaeal: pgiA; glucose/mannose-6-phosphate isomerase: MOTHA_c06490.
  alpha-D-Glucose 6-phosphate <=> beta-D-Fructose 6-phosphate (R02740, EC 5.3.1.9). Catalysed by glucose-6-phosphate isomerase, archaeal: pgiA; glucose/mannose-6-phosphate isomerase: MOTHA_c06490.
  D-Fructose 6-phosphate <=> D-Fructose 1,6-bisphosphate. Diphosphate + D-Fructose 6-phosphate <=> Orthophosphate + D-Fructose 1,6-bisphosphate (R00764, EC 2.7.1.90). Catalysed by ATP-dependent phosphofructokinase / diphosphate-dependent phosphofructokinase: pfkA11, pfkA12.
  Pyruvate <=> Phosphoenolpyruvate. ATP + Pyruvate + Orthophosphate <=> AMP + Phosphoenolpyruvate + Diphosphate (R00206, EC 2.7.9.1). Catalysed by pyruvate, orthophosphate dikinase: ppdK (MOTHA_c06460).
  Acetyl-CoA => Acetate. ATP + Acetate + CoA <=> ADP + Acetyl-CoA + Orthophosphate (R00229, EC 6.2.1.13). Catalysed by acetate---CoA ligase (ADP-forming): sucD1 (MOTHA_c04050).
  Acetate => Acetyl-CoA. ATP + Acetate + CoA <=> AMP + Diphosphate + Acetyl-CoA (R00235, EC 6.2.1.1). Catalysed by acetyl-CoA synthetase: acsA (MOTHA_c23020).
  (S)-Lactate <=> Pyruvate. (S)-Lactate + NAD+ <=> Pyruvate + NADH + H+ (R00703, EC 1.1.1.27). Catalysed by L-lactate dehydrogenase: ldh (MOTHA_c19340).
  Ethanol <=> Acetaldehyde. Ethanol + NAD+ <=> Acetaldehyde + NADH + H+ (R00754, EC 1.1.1.1). Catalysed by alcohol dehydrogenase: adhA (MOTHA_c20270).

Modules complete in this genome
  Glycolysis, core module involving three-carbon compounds (M00002)
  Gluconeogenesis, oxaloacetate => fructose-6P (M00003)
  Glycolysis (Embden-Meyerhof pathway), glucose => pyruvate (M00001)
  Pyruvate oxidation, pyruvate => acetyl-CoA (M00307)
